A KEGG organism pathway
Organism: Drosophila grimshawi (Eukaryotes > Animals > Insects > Diptera)
Projected from a reference pathway through KEGG orthologs, so not all of it need apply to this organism.

[Reactions]
- OPC8-CoA => trans-2-Enoyl-OPC8-CoA. OPC8-CoA + FAD <=> trans-2-Enoyl-OPC8-CoA + FADH2 (R07888, EC 1.3.3.6). Catalysed by acyl-CoA oxidase: 6559236, 6559386, Acox57D-d (6559387), 6559975, ACOX1 (6560814), Acox3 (6561650), 6564606, 6566992.
- OPC6-CoA => trans-2-Enoyl-OPC6-CoA. OPC6-CoA + FAD <=> trans-2-Enoyl-OPC6-CoA + FADH2 (R07892, EC 1.3.3.6). Catalysed by acyl-CoA oxidase: 6559236, 6559386, Acox57D-d, 6559975, ACOX1, Acox3, 6564606, 6566992.
- OPC4-CoA => trans-2-Enoyl-OPC4-CoA. OPC4-CoA + FAD <=> trans-2-Enoyl-OPC4-CoA + FADH2 (R07896, EC 1.3.3.6). Catalysed by acyl-CoA oxidase: 6559236, 6559386, Acox57D-d, 6559975, ACOX1, Acox3, 6564606, 6566992.
- Phosphatidylcholine => (9Z,12Z,15Z)-Octadecatrienoic acid. Phosphatidylcholine + H2O <=> 1-Acyl-sn-glycero-3-phosphocholine + (9Z,12Z,15Z)-Octadecatrienoic acid (R07859, EC 3.1.1.4). Catalysed by secretory phospholipase A2: GXIVsPLA2 (6557359); calcium-independent phospholipase A2: iPLA2-VIA (6557342).

Name of this pathway: alpha-Linolenic acid metabolism - Drosophila grimshawi
KEGG pathway dgr00592
Class: Metabolism > Lipid metabolism
